# Sulfur metabolism - Antennarius striatus (striated frogfish)
KEGG pathway astr00920
Organism: Antennarius striatus (striated frogfish) (Eukaryotes > Animals > Fishes > other Teleostei)
Genes are placed on KEGG's reference pathway by orthology. The organism may not use every step.
Class: Metabolism > Energy metabolism

Reactions
Sulfate <=> Adenylyl sulfate. ATP + Sulfate <=> Diphosphate + Adenylyl sulfate (R00529, EC 2.7.7.4). Catalysed by 3'-phosphoadenosine 5'-phosphosulfate synthase: papss1 (137600734), 137603903.
Adenylyl sulfate => 3'-Phosphoadenylyl sulfate. ATP + Adenylyl sulfate <=> ADP + 3'-Phosphoadenylyl sulfate (R00509, EC 2.7.1.25). Catalysed by 3'-phosphoadenosine 5'-phosphosulfate synthase: papss1, 137603903.
3'-Phosphoadenylyl sulfate => Adenylyl sulfate. 3'-Phosphoadenylyl sulfate + H2O <=> Adenylyl sulfate + Orthophosphate (R00508, EC 3.1.3.7). Catalysed by 3'(2'), 5'-bisphosphate nucleotidase: bpnt1 (137613138); Golgi-resident PAP phosphatase: bpnt2 (137612450).
Sulfite => Sulfate. Sulfite + Oxygen + H2O <=> Sulfate + Hydrogen peroxide (R00533, EC 1.8.3.1). Catalysed by sulfite oxidase: suox (137595302).
Hydrogen sulfide => S-Sulfanylglutathione. Hydrogen sulfide + Glutathione + Quinone <=> S-Sulfanylglutathione + Hydroquinone (R11929, EC 1.8.5.8). Catalysed by eukaryotic sulfide quinone oxidoreductase: sqor (137594518).
S-Sulfanylglutathione => Sulfite. S-Sulfanylglutathione + Oxygen + H2O <=> Glutathione + Sulfite (R08678, EC 1.13.11.18). Catalysed by sulfur dioxygenase: ethe1 (137601357).
Methanethiol => Hydrogen sulfide. Methanethiol + Oxygen + H2O <=> Hydrogen sulfide + Formaldehyde + Hydrogen peroxide (R01851, EC 1.8.3.4). Catalysed by methanethiol oxidase: selenbp1 (137601518), 137601547.
Thiosulfate => Sulfite. Thiosulfate + Cyanide ion <=> Sulfite + Thiocyanate (R01931, EC 2.8.1.1). Catalysed by thiosulfate/3-mercaptopyruvate sulfurtransferase: mpst (137609674), 137609755.
